Dimethylallyl diphosphate biosynthesis in Xenorhabdus vietnamensis

Class: Isoprenoid biosynthesis. Proteins placed by automatic annotation (unreviewed entries).

Sub-pathway: dimethylallyl diphosphate from (2E)-4-hydroxy-3-methylbutenyl diphosphate
Step 1 of 1: 4-hydroxy-3-methylbut-2-enyl diphosphate reductase (EC 1.17.7.4). Genes: ispH (Xvie_00076, A0A1Y2SHS3)
  isopentenyl diphosphate + 2 oxidized [2Fe-2S]-[ferredoxin] + H2O = (2E)-4-hydroxy-3-methylbut-2-enyl diphosphate + 2 reduced [2Fe-2S]-[ferredoxin] + 2 H(+) [RHEA:24488]
  dimethylallyl diphosphate + 2 oxidized [2Fe-2S]-[ferredoxin] + H2O = (2E)-4-hydroxy-3-methylbut-2-enyl diphosphate + 2 reduced [2Fe-2S]-[ferredoxin] + 2 H(+) [RHEA:24825]
